Clusters of the STRING functional association network
Organism: Capsella rubella

Mixed, incl. Dynamin, GTPase region, conserved site, and Thiamine monophosphate synthase: R0F3J3_9BRAS, R0F6H5_9BRAS, R0GDB5_9BRAS, R0GUI1_9BRAS, R0GV93_9BRAS, R0GVB1_9BRAS, R0HT67_9BRAS, R0I7G3_9BRAS, R0IB16_9BRAS, R0IM37_9BRAS
Dynamin central region, and Thiamine monophosphate synthase: R0F3J3_9BRAS, R0F6H5_9BRAS, R0GDB5_9BRAS, R0GUI1_9BRAS, R0IB16_9BRAS
Mitochondrial fission, and Mitochondrial Rho GTPase: R0FQI9_9BRAS, R0FRK6_9BRAS, R0GY53_9BRAS, R0H5V1_9BRAS, R0HD36_9BRAS, R0HWU0_9BRAS, R0IJ30_9BRAS
Plastid fission: R0G352_9BRAS, R0G8P6_9BRAS, R0G9Z1_9BRAS, R0GJV5_9BRAS, R0GQD5_9BRAS, R0HEG2_9BRAS, R0HFS7_9BRAS, R0HMY4_9BRAS, R0HWU5_9BRAS, R0IAQ3_9BRAS, R0IB23_9BRAS
Mixed, incl. Extrinsic component of plastid membrane, and ARC6, IMS domain: R0G352_9BRAS, R0GJV5_9BRAS, R0HEG2_9BRAS, R0HWU5_9BRAS, R0IAQ3_9BRAS, R0IB23_9BRAS
Mixed, incl. Retromer complex, and BLOC complex: R0F2Z2_9BRAS, R0F310_9BRAS, R0F6G8_9BRAS, R0FL52_9BRAS, R0FNL0_9BRAS, R0FQU8_9BRAS, R0FYH5_9BRAS, R0G622_9BRAS, R0G990_9BRAS, R0G9R9_9BRAS, R0GAF1_9BRAS, R0GAP5_9BRAS, R0GBF3_9BRAS, R0GMP7_9BRAS, R0GPB6_9BRAS, R0GRE1_9BRAS, R0GU90_9BRAS, R0H0I7_9BRAS, R0H4F6_9BRAS, R0H658_9BRAS, R0H785_9BRAS, R0HMU0_9BRAS, R0HQ63_9BRAS, R0HS45_9BRAS, R0HTH0_9BRAS, R0HTW0_9BRAS, R0IBU6_9BRAS
Retromer complex, and BLOC complex: R0F2Z2_9BRAS, R0F310_9BRAS, R0FL52_9BRAS, R0FQU8_9BRAS, R0FYH5_9BRAS, R0G990_9BRAS, R0GAP5_9BRAS, R0GBF3_9BRAS, R0GPB6_9BRAS, R0GRE1_9BRAS, R0H658_9BRAS, R0H785_9BRAS, R0HMU0_9BRAS, R0HS45_9BRAS, R0HTW0_9BRAS
Retromer complex: R0F2Z2_9BRAS, R0FL52_9BRAS, R0FQU8_9BRAS, R0FYH5_9BRAS, R0G990_9BRAS, R0GPB6_9BRAS, R0GRE1_9BRAS, R0H658_9BRAS, R0HS45_9BRAS, R0HTW0_9BRAS
Vacuolar protein sorting-associated protein 26 , and Vacuolar protein sorting-associated protein 35, C-terminal: R0F2Z2_9BRAS, R0FQU8_9BRAS, R0GRE1_9BRAS, R0HS45_9BRAS, R0HTW0_9BRAS
Mixed, incl. Complement Clr-like EGF domain, and Extrinsic component of vacuolar membrane: R0FNL0_9BRAS, R0G9R9_9BRAS, R0GMP7_9BRAS, R0GU90_9BRAS, R0H0I7_9BRAS, R0HTH0_9BRAS
tRNA (guanine-N7)-methylation, and tRNA (cytosine) methyltransferase activity: R0FGJ1_9BRAS, R0GSD0_9BRAS, R0GX63_9BRAS, R0GZK8_9BRAS, R0H6I5_9BRAS, R0HT64_9BRAS
Mixed, incl. MORN repeat, and Thaumatin, conserved site: R0F4X8_9BRAS, R0FM99_9BRAS, R0FQK1_9BRAS, R0FVG9_9BRAS, R0FVX2_9BRAS, R0FYL4_9BRAS, R0GU75_9BRAS, R0HE54_9BRAS, R0HIX1_9BRAS, R0HMN7_9BRAS, R0HP10_9BRAS, R0HZ80_9BRAS, R0I9I2_9BRAS, R0IJQ7_9BRAS, R0ILN7_9BRAS, R0IT04_9BRAS
MORN repeat, and Thaumatin, conserved site: R0F4X8_9BRAS, R0FM99_9BRAS, R0FQK1_9BRAS, R0GU75_9BRAS, R0HE54_9BRAS, R0HIX1_9BRAS, R0HZ80_9BRAS, R0I9I2_9BRAS, R0ILN7_9BRAS, R0IT04_9BRAS
ENTH domain, and MORN repeat: R0FQK1_9BRAS, R0HE54_9BRAS, R0HZ80_9BRAS, R0I9I2_9BRAS, R0IT04_9BRAS
Mixed, incl. MORN repeat, and Exostosin family: R0FVG9_9BRAS, R0FVX2_9BRAS, R0FYL4_9BRAS, R0HMN7_9BRAS, R0HP10_9BRAS, R0IJQ7_9BRAS
Mixed, incl. Got1/Sft2-like family , and Suppressor of white apricot: R0F9U0_9BRAS, R0G523_9BRAS, R0G848_9BRAS, R0GBD6_9BRAS, R0GM09_9BRAS, R0GM46_9BRAS, R0GQY5_9BRAS, R0GRR6_9BRAS, R0GTG5_9BRAS, R0GXM2_9BRAS, R0H4X9_9BRAS, R0IPU6_9BRAS
Got1/Sft2-like family , and Serine carboxypeptidases, histidine active site: R0G523_9BRAS, R0G848_9BRAS, R0GBD6_9BRAS, R0GQY5_9BRAS, R0GRR6_9BRAS, R0IPU6_9BRAS
peptidyl-L-cysteine S-palmitoylation, and Outer kinetochore: R0F3N7_9BRAS, R0FC77_9BRAS, R0FQG9_9BRAS, R0G190_9BRAS, R0G5N2_9BRAS, R0GKC6_9BRAS, R0H461_9BRAS, R0HFR4_9BRAS, R0HH03_9BRAS, R0HH07_9BRAS, R0HL90_9BRAS, R0HYH1_9BRAS, R0I267_9BRAS, R0I840_9BRAS
peptidyl-L-cysteine S-palmitoylation: R0FC77_9BRAS, R0G190_9BRAS, R0GKC6_9BRAS, R0HFR4_9BRAS, R0HYH1_9BRAS
Surfactant metabolism, and peptidyl-L-cysteine S-palmitoylation: R0F3N7_9BRAS, R0G5N2_9BRAS, R0HH07_9BRAS, R0HL90_9BRAS, R0I267_9BRAS
Mixed, incl. Fusaric acid resistance protein family, and Magnesium transporter NIPA: R0F2C1_9BRAS, R0GHP6_9BRAS, R0GNP0_9BRAS, R0GQK2_9BRAS, R0GSX3_9BRAS, R0HLY4_9BRAS, R0HMR4_9BRAS, R0HYR3_9BRAS, R0IAA2_9BRAS, R0IC84_9BRAS
Mixed, incl. Ca2+-ATPase N terminal autoinhibitory domain, and STAS domain: R0GNP0_9BRAS, R0GSX3_9BRAS, R0HMR4_9BRAS, R0IAA2_9BRAS, R0IC84_9BRAS
Mixed, incl. Chaperone protein AtJ6-like, and Receptor family ligand binding region: R0F365_9BRAS, R0F4K8_9BRAS, R0F5Z4_9BRAS, R0F724_9BRAS, R0FUA5_9BRAS, R0FVE6_9BRAS, R0G1N5_9BRAS, R0G8L5_9BRAS, R0GIF2_9BRAS, R0H821_9BRAS, R0HFM6_9BRAS, R0HND9_9BRAS, R0HNT4_9BRAS, R0HRE6_9BRAS, R0HRZ2_9BRAS, R0HYG8_9BRAS, R0IAG3_9BRAS, R0IC57_9BRAS, R0IGB3_9BRAS, R0ISQ8_9BRAS
Mixed, incl. Receptor family ligand binding region, and Exocytic vesicle: R0F724_9BRAS, R0FUA5_9BRAS, R0G1N5_9BRAS, R0G8L5_9BRAS, R0HFM6_9BRAS, R0HNT4_9BRAS, R0HRE6_9BRAS, R0HRZ2_9BRAS, R0HYG8_9BRAS, R0IAG3_9BRAS
Exocytic vesicle, and Receptor family ligand binding region: R0G1N5_9BRAS, R0HNT4_9BRAS, R0HRE6_9BRAS, R0HRZ2_9BRAS, R0IAG3_9BRAS
Chaperone protein AtJ6-like, and Putative zinc finger in N-recognin (UBR box): R0F4K8_9BRAS, R0H821_9BRAS, R0HND9_9BRAS, R0IGB3_9BRAS, R0ISQ8_9BRAS
Mixed, incl. NUDIX hydrolase domain, and CND41-like: R0EV44_9BRAS, R0EY58_9BRAS, R0EZ67_9BRAS, R0EZE4_9BRAS, R0F1F6_9BRAS, R0F1V1_9BRAS, R0FA89_9BRAS, R0FBD7_9BRAS, R0FBM8_9BRAS, R0FEI0_9BRAS, R0FF91_9BRAS, R0FG98_9BRAS, R0FH41_9BRAS, R0FHT1_9BRAS, R0FID1_9BRAS, R0FQK6_9BRAS, R0FSK2_9BRAS, R0FVI9_9BRAS, R0G6C6_9BRAS, R0G6S4_9BRAS, R0G8A5_9BRAS, R0G8C4_9BRAS, R0G8Q4_9BRAS, R0GAZ3_9BRAS, R0GBH9_9BRAS, R0GGL2_9BRAS, R0GH91_9BRAS, R0GLS4_9BRAS, R0GPI3_9BRAS, R0GPK2_9BRAS, R0GTV6_9BRAS, R0GUN0_9BRAS, R0GWK3_9BRAS, R0GXX8_9BRAS, R0GZR9_9BRAS, R0H0U1_9BRAS, R0H2T8_9BRAS, R0H473_9BRAS, R0H5X9_9BRAS, R0H7Z5_9BRAS, R0HFR1_9BRAS, R0HIQ0_9BRAS, R0HNI9_9BRAS, R0HP60_9BRAS, R0HPT8_9BRAS, R0HQQ5_9BRAS, R0HT11_9BRAS, R0HVU3_9BRAS, R0I0K5_9BRAS, R0I1D7_9BRAS, R0I5S3_9BRAS, R0I711_9BRAS, R0IBD7_9BRAS, R0ICN9_9BRAS, R0IFM6_9BRAS, R0IHT4_9BRAS, R0ILE0_9BRAS, R0IM72_9BRAS, R0IMZ8_9BRAS, R0ISG4_9BRAS
Mostly uncharacterized, incl. CND41-like, and Glycine rich protein: R0EY58_9BRAS, R0EZE4_9BRAS, R0F1F6_9BRAS, R0FBD7_9BRAS, R0FEI0_9BRAS, R0FF91_9BRAS, R0FG98_9BRAS, R0FHT1_9BRAS, R0FVI9_9BRAS, R0G8A5_9BRAS, R0G8C4_9BRAS, R0G8Q4_9BRAS, R0GAZ3_9BRAS, R0GBH9_9BRAS, R0GH91_9BRAS, R0GPI3_9BRAS, R0GPK2_9BRAS, R0GTV6_9BRAS, R0GUN0_9BRAS, R0GWK3_9BRAS, R0H0U1_9BRAS, R0H2T8_9BRAS, R0H473_9BRAS, R0H5X9_9BRAS, R0H7Z5_9BRAS, R0HFR1_9BRAS, R0HP60_9BRAS, R0HPT8_9BRAS, R0HQQ5_9BRAS, R0HT11_9BRAS, R0HVU3_9BRAS, R0I1D7_9BRAS, R0I5S3_9BRAS, R0I711_9BRAS, R0IHT4_9BRAS, R0ILE0_9BRAS, R0IM72_9BRAS, R0ISG4_9BRAS
Mixed, incl. CND41-like, and Glycine rich protein: R0EY58_9BRAS, R0EZE4_9BRAS, R0FBD7_9BRAS, R0FF91_9BRAS, R0FG98_9BRAS, R0G8C4_9BRAS, R0G8Q4_9BRAS, R0GAZ3_9BRAS, R0GBH9_9BRAS, R0GH91_9BRAS, R0GUN0_9BRAS, R0H0U1_9BRAS, R0H473_9BRAS, R0H5X9_9BRAS, R0H7Z5_9BRAS, R0HFR1_9BRAS, R0HP60_9BRAS, R0HPT8_9BRAS, R0HQQ5_9BRAS, R0HT11_9BRAS, R0HVU3_9BRAS, R0I711_9BRAS, R0IHT4_9BRAS, R0IM72_9BRAS
Mixed, incl. CND41-like, and Glycine rich protein: R0EY58_9BRAS, R0EZE4_9BRAS, R0FBD7_9BRAS, R0FF91_9BRAS, R0FG98_9BRAS, R0G8C4_9BRAS, R0GAZ3_9BRAS, R0GBH9_9BRAS, R0GH91_9BRAS, R0GUN0_9BRAS, R0H0U1_9BRAS, R0H473_9BRAS, R0H5X9_9BRAS, R0HP60_9BRAS, R0HPT8_9BRAS, R0HVU3_9BRAS, R0I711_9BRAS, R0IHT4_9BRAS, R0IM72_9BRAS
Mixed, incl. Glycine rich protein, and Late embryogenesis abundant protein 18: R0EZE4_9BRAS, R0FG98_9BRAS, R0G8C4_9BRAS, R0GAZ3_9BRAS, R0GBH9_9BRAS, R0GH91_9BRAS, R0H0U1_9BRAS, R0H5X9_9BRAS, R0HPT8_9BRAS, R0HVU3_9BRAS, R0I711_9BRAS, R0IHT4_9BRAS
Glycine rich protein, and Late embryogenesis abundant protein 18: R0G8C4_9BRAS, R0H0U1_9BRAS, R0HPT8_9BRAS, R0HVU3_9BRAS, R0IHT4_9BRAS
Protein urmylation, and tRNA pseudouridine synthase: R0F4A3_9BRAS, R0GWC6_9BRAS, R0GXN8_9BRAS, NCS6, R0HSD1_9BRAS, R0IBR5_9BRAS
Mixed, incl. CND41-like, and Peptidase S8, subtilisin, His-active site: R0EY58_9BRAS, R0FBD7_9BRAS, R0FF91_9BRAS, R0GUN0_9BRAS, R0H473_9BRAS, R0HP60_9BRAS, R0IM72_9BRAS
Mixed, incl. RNA exonuclease 1-like, exonuclease domain, and Legume lectin: R0G8Q4_9BRAS, R0H7Z5_9BRAS, R0HFR1_9BRAS, R0HQQ5_9BRAS, R0HT11_9BRAS
Mixed, incl. cGMP metabolic process, and Hormone receptor binding: R0F1F6_9BRAS, R0FEI0_9BRAS, R0FHT1_9BRAS, R0FVI9_9BRAS, R0G8A5_9BRAS, R0GPI3_9BRAS, R0GPK2_9BRAS, R0GTV6_9BRAS, R0GWK3_9BRAS, R0H2T8_9BRAS, R0I1D7_9BRAS, R0I5S3_9BRAS, R0ILE0_9BRAS, R0ISG4_9BRAS
Mixed, incl. Hormone receptor binding, and cGMP metabolic process: R0FEI0_9BRAS, R0FVI9_9BRAS, R0GPI3_9BRAS, R0I1D7_9BRAS, R0I5S3_9BRAS
Mixed, incl. ATPase family associated with various cellular activities (AAA), and NAD+ nucleosidase activity: R0F1F6_9BRAS, R0FHT1_9BRAS, R0G8A5_9BRAS, R0H2T8_9BRAS, R0ILE0_9BRAS
NUDIX hydrolase domain, and CSL zinc finger: R0EV44_9BRAS, R0EZ67_9BRAS, R0F1V1_9BRAS, R0FA89_9BRAS, R0FBM8_9BRAS, R0FH41_9BRAS, R0FID1_9BRAS, R0FQK6_9BRAS, R0FSK2_9BRAS, R0G6C6_9BRAS, R0G6S4_9BRAS, R0GGL2_9BRAS, R0GLS4_9BRAS, R0GXX8_9BRAS, R0GZR9_9BRAS, R0HIQ0_9BRAS, R0HNI9_9BRAS, R0I0K5_9BRAS, R0IBD7_9BRAS, R0ICN9_9BRAS, R0IFM6_9BRAS, R0IMZ8_9BRAS
NUDIX hydrolase domain: R0EZ67_9BRAS, R0FBM8_9BRAS, R0FQK6_9BRAS, R0G6S4_9BRAS, R0GGL2_9BRAS, R0GXX8_9BRAS, R0GZR9_9BRAS, R0HIQ0_9BRAS, R0HNI9_9BRAS, R0I0K5_9BRAS, R0ICN9_9BRAS, R0IFM6_9BRAS, R0IMZ8_9BRAS
